Glyoxylate cycle in Pseudarthrobacter enclensis

Class: Carbohydrate metabolism. Proteins placed by automatic annotation (unreviewed entries).

Sub-pathway: (S)-malate from isocitrate
Step 2 of 2: malate synthase (EC 2.3.3.9). Genes: AS031_18315 (A0A0V8I5D3), AS031_14685 (A0A0V8IGS0), AS031_08150 (A0A0V8IP49)
  glyoxylate + acetyl-CoA + H2O = (S)-malate + CoA + H(+) [RHEA:18181]
